# Naphthalene degradation - Burkholderia territorii
KEGG pathway btei00626
Organism: Burkholderia territorii (Prokaryotes > Bacteria > Betaproteobacteria > Burkholderia)
The steps and any description are KEGG's general ones. This genome's genes are matched to them by orthology.
Class: Metabolism > Xenobiotics biodegradation and metabolism

Reactions
- 1-Hydroxymethylnaphthalene => 1-Naphthaldehyde. 1-Hydroxymethylnaphthalene + NAD+ <=> 1-Naphthaldehyde + NADH + H+ (R06917, EC 1.1.1.1). Catalysed by S-(hydroxymethyl)glutathione dehydrogenase / alcohol dehydrogenase: WS51_28960; alcohol dehydrogenase, propanol-preferring: WS51_05475, WS51_08530, WS51_19265, WS51_27685.
- (2-Naphthyl)methanol => 2-Naphthaldehyde. (2-Naphthyl)methanol + NAD+ <=> 2-Naphthaldehyde + NADH + H+ (R06927, EC 1.1.1.1). Catalysed by S-(hydroxymethyl)glutathione dehydrogenase / alcohol dehydrogenase: WS51_28960; alcohol dehydrogenase, propanol-preferring: WS51_05475, WS51_08530, WS51_19265, WS51_27685.
